Organism: Loigolactobacillus bifermentans DSM 20003. Proteins placed by automatic annotation (unreviewed entries).

Member: glycerol-3-phosphate dehydrogenase [NAD(P)(+)] (EC 1.1.1.94); glycerol-3-phosphate dehydrogenase (NAD(+)) (EC 1.1.1.8). Genes: gpsA (FC07_GL001002, A0A0R1H9G5)
  sn-glycerol 3-phosphate + NAD(+) = dihydroxyacetone phosphate + NADH + H(+) [RHEA:11092]
  sn-glycerol 3-phosphate + NADP(+) = dihydroxyacetone phosphate + NADPH + H(+) [RHEA:11096]

Pathway: glycerophospholipid metabolism (membrane lipid metabolism) in Loigolactobacillus bifermentans DSM 20003.
